Organism: Mimulus guttatus
Source: MguttatusCyc enzyme list, placed on PMN pathways by enzyme name (computationally predicted pathway/genome database)

Reactions in order:
1. ATP + L-methionine + H2O => S-adenosyl-L-methionine + phosphate + diphosphate (EC 2.5.1.6)
   enzyme: methionine adenosyltransferase, encoded by Migut.L01709, Migut.B00863, Migut.J00647, Migut.N02568
2. S-adenosyl-L-methionine => H+ + S-methyl-5'-thioadenosine + 1-aminocyclopropane-1-carboxylate (EC 4.4.1.14)
   enzyme: 1-aminocyclopropane-1-carboxylate synthase, encoded by Migut.L00433, Migut.K00579, Migut.B01795, Migut.A00722, Migut.A00723, Migut.E01014, Migut.J00443, Migut.H00318, Migut.N02804, Migut.F00421
3. H+ + L-ascorbate + 1-aminocyclopropane-1-carboxylate + dioxygen => 2 H2O + ethene + dehydroascorbate + hydrogen cyanide + CO2 (EC 1.14.17.4)
   enzyme: 1-aminocyclopropane-1-carboxylate oxidase, encoded by Migut.C01063, Migut.I00168, Migut.I00169, Migut.M01363, Migut.J01066, Migut.J00596, Migut.N03262, Migut.H01595, Migut.H00408

Genes (23): Migut.L01709, Migut.B00863, Migut.J00647, Migut.N02568, Migut.L00433, Migut.K00579, Migut.B01795, Migut.A00722, Migut.A00723, Migut.E01014, Migut.J00443, Migut.H00318, Migut.N02804, Migut.F00421, Migut.C01063, Migut.I00168, Migut.I00169, Migut.M01363, Migut.J01066, Migut.J00596, Migut.N03262, Migut.H01595, Migut.H00408

This is the pathway ethylene biosynthesis I (plants)

Identifier: ETHYL-PWY
Synonyms: ethene biosynthesis from methionine
Pathway class: Ethene Biosynthesis
Evidence in the reference record: experimental
References: PMID 19947911

Summary (from the reference record of this pathway):
General Information: Bacteria, fungi, and plants produce ethylene. In plants, ethylene is an important hormone that regulates plant growth and development. It is well-known as a fruit-ripening hormone and is biologically active in trace amounts. Ethylene also plays a general role as a growth inhibitor in promoting leaf and flower senescence and abscission. In plants, methionine is the only known precursor of ethylene biosynthesis. Ethylene is synthesized from methionine through intermediates S-adenosyl-methionine (SAM) and aminocyclopropane-carboxylate (ACC). Ethylene synthesis can be induced by environmental stress and other plant growth hormones such as auxin. Its production and action can be inhibited by specific ethylene inhibitors such as silver and high concentration of CO2.
